AGORA2 Enterococcus durans IPLA 655: Glutathione metabolism
Organism: Enterococcus durans IPLA 655
11 reactions and 15 genes.

1. Alanyl Aminopeptidase (Cys-Gly) (AMPTASECG), EC 3.4.11.1, 3.4.11.2, 3.4.11.23, 3.4.13.-, 3.4.13.18
   L-cysteinylglycine + H2O -> L-cysteine + Glycine  (cytosol)
   Genes: H318_RS29705 or H318_RS29930 or WP_005878413.1 or H318_RS19885

2. Gamma-Glutamylcysteine Synthetase (GLUCYS), EC 6.3.2.2
   ATP + L-cysteine + L-glutamate -> ADP + gamma-L-Glutamyl-L-cysteine + H+ + phosphate  (cytosol)
   Genes: H318_RS29080

3. Glutathione Synthetase (GTHS), EC 6.3.2.3
   ATP + gamma-L-Glutamyl-L-cysteine + Glycine -> ADP + Reduced glutathione + H+ + phosphate  (cytosol)
   Genes: H318_RS29080

4. glutathione:NADP+ oxidoreductase (CoA-acylating) (GLTNOR)
   CoA + Reduced glutathione + NADP+ <-> CoA-glutathione + NADPH  (cytosol)
   Genes: WP_005876949.1 or H318_RS0115410 or H318_RS0115415 or WP_005875483.1 or H318_RS17430

5. RX:glutathione R-transferase (GLTTHNT)
   Reduced glutathione + (1R,2S)-Naphthalene epoxide <-> (1R)-Hydroxy-(2R)-glutathionyl-1,2-dihydronaphthalene + H+  (cytosol)
   Genes: WP_005879076.1

6. Glutathione: 15-HPETE oxidoreductase (GOR)
   15(S)-HPETE(1-) + 2 Reduced glutathione <-> Oxidized glutathione + H2O + (15S)-15-Hydroxy-5,8,11-cis-13-trans-eicosatetraenoate  (cytosol)
   Genes: WP_005879049.1

7. glutathione disulfide reductase (GTHRD), EC 1.8.1.7
   2 Reduced glutathione + NADP+ <-> Oxidized glutathione + H+ + NADPH  (cytosol)
   Genes: H318_RS30085 or WP_005877143.1

8. Glutathione S-transferase (GST)
   Reduced glutathione + Nitrile <-> hydrogen cyanide + H+ + R-S-Glutathione  (cytosol)
   Genes: WP_005879076.1

9. RX:glutathione R-transferase (GTHNT)
   (1S,2R)-Naphthalene 1,2-Oxide + Reduced glutathione <-> (1R)-Glutathionyl-(2R)-hydroxy-1,2-dihydronaphthalene  (cytosol)
   Genes: WP_005879076.1

10. Glutathione Peroxidase (GTHP), EC 1.11.1.9
   2 Reduced glutathione + Hydrogen peroxide -> Oxidized glutathione + 2 H2O  (cytosol)
   Genes: WP_005879049.1 or WP_005879049.1

11. trypanothione:hydroperoxide oxidoreductase (TPTHOR)
   N1,N8-Bis(glutathionyl)spermidine + Hydroperoxide <-> H2O + ROH + Trypanothione disulfide  (cytosol)
   Genes: WP_005877596.1

Genes: H318_RS29705, H318_RS29930, WP_005878413.1, H318_RS19885, WP_005876949.1, H318_RS0115410, H318_RS0115415, WP_005875483.1, H318_RS17430, WP_005879076.1, H318_RS29080, WP_005879049.1, H318_RS30085, WP_005877143.1, WP_005877596.1